Organism: Paraburkholderia sprentiae WSM5005. Proteins placed by automatic annotation (unreviewed entries).

Sub-pathway: pyridoxal 5'-phosphate from pyridoxal
Step 1 of 1: pyridoxal kinase (EC 2.7.1.35). Genes: pdxY (BJG93_07235, A0A1I9YFW7)
  pyridoxal + ATP = pyridoxal 5'-phosphate + ADP + H(+) [RHEA:10224]

Sub-pathway: pyridoxal 5'-phosphate from pyridoxine 5'-phosphate
Step 1 of 1: pyridoxal 5'-phosphate synthase (EC 1.4.3.5). Genes: pdxH (BJG93_16220, A0A1I9YKD3)
  pyridoxine 5'-phosphate + O2 = pyridoxal 5'-phosphate + H2O2 [RHEA:15149]
  pyridoxamine 5'-phosphate + O2 + H2O = pyridoxal 5'-phosphate + H2O2 + NH4(+) [RHEA:15817]

Pathway: pyridoxal 5'-phosphate salvage (cofactor metabolism) in Paraburkholderia sprentiae WSM5005.
